L-leucine biosynthesis in Nesterenkonia sedimenti

Class: Amino-acid biosynthesis. Proteins placed by automatic annotation (unreviewed entries).

Sub-pathway: L-leucine from 3-methyl-2-oxobutanoate
Step 1 of 4: 2-isopropylmalate synthase (EC 2.3.3.13). Genes: leuA (HGQ17_08860, A0A7X8TLA7)
  3-methyl-2-oxobutanoate + acetyl-CoA + H2O = (2S)-2-isopropylmalate + CoA + H(+) [RHEA:21524]
Step 2 of 4: 3-isopropylmalate dehydratase (EC 4.2.1.33). Genes: leuC (HGQ17_11135, A0A7X8TKV2), leuD (HGQ17_11140, A0A7X8TL05)
  (2R,3S)-3-isopropylmalate = (2S)-2-isopropylmalate [RHEA:32287]
Step 4 of 4: branched-chain-amino-acid transaminase (EC 2.6.1.42). Genes: HGQ17_09340 (A0A7X8YE68)
  L-isoleucine + 2-oxoglutarate = (S)-3-methyl-2-oxopentanoate + L-glutamate [RHEA:24801]
  L-valine + 2-oxoglutarate = 3-methyl-2-oxobutanoate + L-glutamate [RHEA:24813]
  L-leucine + 2-oxoglutarate = 4-methyl-2-oxopentanoate + L-glutamate [RHEA:18321]
